# cd36
Organism: Xenopus tropicalis

Ligands in cell-cell communication lists:
1. adamts13: listed by ConnectomeDB2025; inferred from the human pair; PMID 19389207
2. comp: listed by ConnectomeDB2025; inferred from the human pair; PMID 30231922
3. nrn1: listed by ConnectomeDB2025; inferred from the human pair; PMID 36178190
4. s100a11: listed by ConnectomeDB2025; inferred from the human pair; PMID 11141076
5. s100p: listed by ConnectomeDB2025; inferred from the human pair; PMID 27734162, 11141076
6. scrg1: listed by ConnectomeDB2025; inferred from the human pair; PMID 36178190
7. thbs1: listed by ConnectomeDB2025; inferred from the human pair; PMID 10487979, 10772961, 1379600, 21536744, 33997182
8. thbs2: listed by ConnectomeDB2025; inferred from the human pair; PMID 20714802
9. vwc2l: listed by ConnectomeDB2025; inferred from the human pair; PMID 36178190